A KEGG organism pathway
Organism: Planococcus kocurii (Prokaryotes > Bacteria > Bacilli > Planococcus)
Derived from the reference map by orthology, which does not show that the pathway is active here.

## Reactions
L-Selenocysteine => L-Alanine + Hydrogen selenide. L-Selenocysteine + Reduced acceptor <=> Hydrogen selenide + L-Alanine + Acceptor (R03599, EC 4.4.1.16). Catalysed by cysteine desulfurase / selenocysteine lyase: AUO94_11455.
Hydrogen selenide => Selenophosphoric acid. ATP + Hydrogen selenide + H2O <=> AMP + Selenophosphoric acid + Orthophosphate (R03595, EC 2.7.9.3). Catalysed by selenide, water dikinase: AUO94_12850.
L-Seryl-tRNA(Sec) + Selenophosphoric acid => L-Selenocysteinyl-tRNA(Sec). L-Seryl-tRNA(Sec) + Selenophosphoric acid <=> L-Selenocysteinyl-tRNA(Sec) + Orthophosphate (R08219, EC 2.9.1.1). Catalysed by L-seryl-tRNA(Ser) seleniumtransferase: AUO94_12835.
L-Selenocysteine => L-Selenocystathionine. O-Phosphorylhomoserine + L-Selenocysteine <=> L-Selenocystathionine + Orthophosphate (R04944, EC 2.5.1.48). Catalysed by cystathionine gamma-synthase: AUO94_04715.
L-Selenocystathionine => Selenohomocysteine. L-Selenocystathionine + H2O <=> Selenohomocysteine + Ammonia + Pyruvate (R04941, EC 4.4.1.13). Catalysed by cysteine-S-conjugate beta-lyase: AUO94_04710; cysteine-S-conjugate beta-lyase: AUO94_02425, AUO94_01520.
Selenohomocysteine => L-Selenomethionine. Selenohomocysteine + 5-Methyltetrahydropteroyltri-L-glutamate <=> L-Selenomethionine + Tetrahydropteroyltri-L-glutamate (R09365, EC 2.1.1.13). Catalysed by 5-methyltetrahydrofolate--homocysteine methyltransferase: AUO94_14080; methionine synthase / methylenetetrahydrofolate reductase (NADH): AUO94_14085.
L-Selenomethionine => Methaneselenol. L-Selenomethionine + H2O <=> Methaneselenol + Ammonia + 2-Oxobutanoate (R04770, EC 4.4.1.11). Catalysed by methionine-gamma-lyase: AUO94_10690.
L-Selenomethionine => Selenomethionyl-tRNA(Met). ATP + L-Selenomethionine + tRNA(Met) <=> AMP + Diphosphate + Selenomethionyl-tRNA(Met) (R04773, EC 6.1.1.10). Catalysed by methionyl-tRNA synthetase: AUO94_16875.
L-Selenocysteine => L-Selenocystathionine. O-Succinyl-L-homoserine + L-Selenocysteine <=> L-Selenocystathionine + Succinate (R04946, EC 2.5.1.48). Catalysed by cystathionine gamma-synthase: AUO94_04715.
Selenite => Hydrogen selenide. Hydrogen selenide + 3 NADP+ + 3 H2O <=> Selenite + 3 NADPH + 5 H+ (R03596, EC 1.8.1.9). Catalysed by thioredoxin reductase (NADPH): AUO94_11650.
Methylselenic acid => Methaneselenol. 2 NADPH + 2 H+ + Methylselenic acid <=> 2 NADP+ + 2 H2O + Methaneselenol (R09372, EC 1.8.1.9). Catalysed by thioredoxin reductase (NADPH): AUO94_11650.

This pathway is Selenocompound metabolism - Planococcus kocurii.
KEGG pathway pku00450
Class: Metabolism > Metabolism of other amino acids
